Pathway: Bacterial secretion system - Luteibacter aegosomaticola
KEGG pathway laes03070
Organism: Luteibacter aegosomaticola (Prokaryotes > Bacteria > other Gammaproteobacteria > Luteibacter)
The steps and any description are KEGG's general ones. This genome's genes are matched to them by orthology.
Class: Environmental Information Processing > Membrane transport

[Genes]
* L2Y96_15240: TolC family protein [K12340]
* L2Y96_19730: TolC family outer membrane protein [K12340]
* L2Y96_00240: TolC family outer membrane protein [K12340]
* gspD (L2Y96_13550): type II secretion system secretin GspD [K02453]
* gspD (L2Y96_02435): type II secretion system secretin GspD [K02453]
* gspF (L2Y96_02390): type II secretion system inner membrane protein GspF [K02455]
* gspG (L2Y96_02395): type II secretion system major pseudopilin GspG [K02456]
* L2Y96_02400: GspH/FimT family pseudopilin [K02457]
* L2Y96_02405: prepilin-type N-terminal cleavage/methylation domain-containing protein [K02458]
* L2Y96_02410: prepilin-type N-terminal cleavage/methylation domain-containing protein [K02459]
* L2Y96_02415: general secretion pathway protein GspK [K02460]
* L2Y96_02420: type II secretion system protein GspL [K02461]
* gspM (L2Y96_02425): type II secretion system protein GspM [K02462]
* L2Y96_21530: GspE/PulE family protein [K02454; EC 7.4.2.8]
* gspE (L2Y96_02385): type II secretion system ATPase GspE [K02454; EC 7.4.2.8]
* secD (L2Y96_17465): protein translocase subunit SecD [K03072]
* secF (L2Y96_17460): protein translocase subunit SecF [K03074]
* secE (L2Y96_05570): preprotein translocase subunit SecE [K03073]
* secG (L2Y96_09005): preprotein translocase subunit SecG [K03075]
* secY (L2Y96_05735): preprotein translocase subunit SecY [K03076]
* yajC (L2Y96_17470): preprotein translocase subunit YajC [K03210]
* yidC (L2Y96_22860): membrane protein insertase YidC [K03217]
* secA (L2Y96_18610): preprotein translocase subunit SecA [K03070; EC 7.4.2.8]
* ftsY (L2Y96_16810): signal recognition particle-docking protein FtsY [K03110]
* secB (L2Y96_02075): protein-export chaperone SecB [K03071]
* ffh (L2Y96_15390): signal recognition particle protein [K03106; EC 3.6.5.4]
* tatA (L2Y96_20225): twin-arginine translocase TatA/TatE family subunit [K03116]
* tatB (L2Y96_20220): Sec-independent protein translocase protein TatB [K03117]
* tatC (L2Y96_20215): twin-arginine translocase subunit TatC [K03118]
* L2Y96_07420: TrbC/VirB2 family protein [K03197]
* L2Y96_07415: VirB3 family type IV secretion system protein [K03198]
* L2Y96_07405: hypothetical protein [K03200]
* L2Y96_07440: TrbG/VirB9 family P-type conjugative transfer protein [K03204]
* L2Y96_07400: type IV secretion system protein [K03201]
* L2Y96_07445: type IV secretion system protein [K03203]
* L2Y96_07435: hypothetical protein [K03195]
* L2Y96_07410: VirB4 family type IV secretion/conjugal transfer ATPase [K03199; EC 7.4.2.8]
* virB11 (L2Y96_07430): P-type DNA transfer ATPase VirB11 [K03196; EC 7.4.2.8]
* L2Y96_17305: type IV secretory system conjugative DNA transfer family protein [K03205; EC 7.4.2.8]
* L2Y96_07315: type IV secretory system conjugative DNA transfer family protein [K03205; EC 7.4.2.8]
